Organism: Dioscorea dumetorum
Source: MapMan bin assignment (PLAZA 5.0)

Genes assigned to this bin (1):
- DDU556G0440

MapMan bin: Protein translocation > chloroplast > inner envelope Sec2 post-import insertion system > component SecA2
Identifier: 23.1.4.1
Parent bin: Protein translocation > chloroplast > inner envelope Sec2 post-import insertion system
